One subsystem of EMBL GEMs Flavobacterium soli DSM 19725, a genome-scale metabolic model of Flavobacterium soli DSM 19725: 7 reactions and 6 genes.
The model file names no subsystems; reactions are grouped by the subsystem or pathway that their identifiers have in BiGG, VMH, KEGG or MetaCyc, so a group may be only a fragment of its pathway.

1. Nicotinate-mononucleotide adenylyltransferase, EC 6.3.5.1
   ATP + Deamino-NAD+ + L-Glutamine + H2O → AMP + L-Glutamate + H+ + NAD+ + Diphosphate  (cytosol)
   Genes: WP_026704029.1

2. Nicotinate D-ribonucleotide synthase (ATP), EC 2.7.1.173
   ATP + Nicotinate D-ribonucleoside → ADP + H+ + Nicotinate D-ribonucleotide  (cytosol)
   Genes: WP_026705670.1 or WP_026706400.1

3. 5'-nucleotidase, EC 3.1.3.5
   H2O + Nicotinate D-ribonucleotide → Phosphate + Nicotinate D-ribonucleoside  (cytosol)
   Genes: WP_026704492.1 or WP_026706400.1

4. Nicotinamide ribonucleotide phosphohydrolase, EC 3.1.3.5
   H2O + NMN → Phosphate + N Ribosylnicotinamide C11H15N2O5  (cytosol)
   Genes: WP_026704492.1 or WP_026705670.1 or WP_026706400.1

5. Purine nucleoside phosphorylase, EC 2.4.2.1
   Phosphate + N Ribosylnicotinamide C11H15N2O5 ⇌ H+ + Nicotinamide + Alpha-D-Ribose 1-phosphate  (cytosol)
   Genes: WP_026704221.1

6. NMN synthetase, EC 2.4.2.12
   H+ + Nicotinamide + 5-Phospho-alpha-D-ribose 1-diphosphate → NMN + Diphosphate  (cytosol)
   Genes: WP_026703673.1

7. Nucleotide phosphatase, EC 2.4.2.1
   H+ + Nicotinate + Alpha-D-Ribose 1-phosphate → Phosphate + Nicotinate D-ribonucleoside  (cytosol)
   Genes: WP_026704221.1

Genes: WP_026704029.1, WP_026705670.1, WP_026706400.1, WP_026704492.1, WP_026703673.1, WP_026704221.1

Subsystem: NAD Metabolism